AGORA2 Parvimonas micra ATCC 33270: Pyrimidine catabolism
Organism: Parvimonas micra ATCC 33270
7 reactions and 7 genes.
Reactions are grouped by the subsystem they have in other AGORA2 strains.

1. Cytidine Deaminase (CYTD), EC 3.5.4.5
   Cytidine + Water + proton → Ammonium + Uridine  (cytoplasm)
   Genes: 411465.1.peg.1375

2. Pyrimidine-Nucleoside Phosphorylase (Uracil) (PYNP2r), EC 2.4.2.2, 2.4.2.3
   hydrogenphosphate + Uridine ⇌ alpha-D-Ribose 1-phosphate + uracil  (cytoplasm)
   Genes: 411465.1.peg.1188

3. dCMP deaminase irreversible (DCMPDAi)
   dCMP + Water + proton → dUMP + Ammonium  (cytoplasm)
   Genes: 411465.1.peg.1041

4. Deoxycytidine Deaminase (DCYTD), EC 3.5.4.5
   Deoxycytidine + Water + proton → Deoxyuridine + Ammonium  (cytoplasm)
   Genes: 411465.1.peg.1375

5. NAD dependent dihydoorotic acid dehydrogenase (DHORDnad)
   (S)-dihydroorotate + Nicotinamide adenine dinucleotide → proton + Nicotinamide adenine dinucleotide - reduced + Orotate  (cytoplasm)
   Genes: 411465.1.616_10.peg or 411465.1.617_11.peg

6. DUTP Diphosphatase (DUTPDP), EC 3.6.1.-, 3.6.1.23, 3.6.1.9
   dUTP + Water → dUMP + proton + Diphosphate  (cytoplasm)
   Genes: 411465.1.peg.1326

7. P1,P4-Bis(5-nucleosyl)-tetraphosphate nucleotidohydrolase (UP4GH), EC 3.6.1.17
   Water + P1,P4-Bis(5-uridyl) tetraphosphate; UppppU ⇌ 2 proton + UMP + UTP  (cytoplasm)
   Genes: 411465.1.peg.290

Genes: 411465.1.peg.1375, 411465.1.peg.1041, 411465.1.616_10.peg, 411465.1.617_11.peg, 411465.1.peg.1326, 411465.1.peg.1188, 411465.1.peg.290